MapMan bin: Protein biosynthesis > mRNA quality control > Exon Junction complex (EJC) > peripheral components > component SRm160
Species: Calamus simplicifolius
Database: MapMan bin assignment (PLAZA 5.0)
Identifier: 17.3.1.2.2
Parent bin: Protein biosynthesis > mRNA quality control > Exon Junction complex (EJC) > peripheral components

Genes assigned to this bin (2):
- CALSI_Maker00026073
- CALSI_Maker00003343
